Organism: Duncaniella muris. Proteins placed by automatic annotation (unreviewed entries).

Sub-pathway: L-homoserine from L-aspartate
Step 1 of 3: aspartate kinase (EC 2.7.2.4). Genes: C5O23_00490 (A0A2V1IMQ1)
  L-aspartate + ATP = 4-phospho-L-aspartate + ADP [RHEA:23776]
Step 1 of 3: aspartate kinase (EC 2.7.2.4); homoserine dehydrogenase (EC 1.1.1.3). Genes: C5O23_11105 (A0A2V1IMR4)
  L-aspartate + ATP = 4-phospho-L-aspartate + ADP [RHEA:23776]
  L-homoserine + NAD(+) = L-aspartate 4-semialdehyde + NADH + H(+) [RHEA:15757]
  L-homoserine + NADP(+) = L-aspartate 4-semialdehyde + NADPH + H(+) [RHEA:15761]
Step 2 of 3: aspartate-semialdehyde dehydrogenase (EC 1.2.1.11). Genes: asd (C5O23_06170, A0A2V1IR90)
  L-aspartate 4-semialdehyde + phosphate + NADP(+) = 4-phospho-L-aspartate + NADPH + H(+) [RHEA:24284]

Sub-pathway: L-methionine from L-homocysteine (MetH route)
Step 1 of 1: methionine synthase (EC 2.1.1.13). Genes: C5O23_00945 (A0A2V1IRE6)
  (6S)-5-methyl-5,6,7,8-tetrahydrofolate + L-homocysteine = (6S)-5,6,7,8-tetrahydrofolate + L-methionine [RHEA:11172]

Sub-pathway: O-acetyl-L-homoserine from L-homoserine
Step 1 of 1: homoserine O-acetyltransferase (EC 2.3.1.31). Genes: metX (C5O23_01980, A0A2V1ITK9)
  L-homoserine + acetyl-CoA = O-acetyl-L-homoserine + CoA [RHEA:13701]

Pathway: L-methionine biosynthesis via de novo pathway (amino-acid biosynthesis) in Duncaniella muris.
